[NiFe] hydrogenase maturation in Kitasatospora xanthocidica

Class: Protein modification. Proteins placed by automatic annotation (unreviewed entries).

Member. Genes: hypF (DR950_04165, A0A372ZPC0)
  C-terminal L-cysteinyl-[HypE protein] + carbamoyl phosphate + ATP + H2O = C-terminal S-carboxamide-L-cysteinyl-[HypE protein] + AMP + phosphate + diphosphate + H(+) [RHEA:55636]
